Circadian rhythm - fly - Molossus molossus (Pallas's mastiff bat)
KEGG pathway mmf04711
Organism: Molossus molossus (Pallas's mastiff bat) (Eukaryotes > Animals > Mammals > Chiroptera)
The steps and any description are KEGG's general ones. This genome's genes are matched to them by orthology.
Class: Organismal Systems > Environmental adaptation

Circadian rhythm is an internal biological clock, which enables to sustain an approximately 24-hour rhythm in the absence of environmental cues. In the fruit fly Drosophila melanogaster, seven genes that contribute to the central clock function are known: period (per), timeless (tim), Clock (Clk), cycle (cyc), vrille (vri), double-time (dbt), and shaggy (sgg). The core of the circadian clock consists of molecular feedback loops where per and tim gene products (PER and TIM proteins) eventually turn off their own transcription. The CLK/CYC heterodimer activates transcription of per and tim genes, while the PER and TIM repressor proteins accumulate in the cytoplasm. After nuclear entry of PER and TIM, transcription is inhibited by direct binding of the PER/TIM heterodimer to the CLK/CYC heterodimer. This shutoff lasts until the PER and TIM proteins are degraded allowing a new round of transcription to occur.

Interactions and regulation (reference wiring, genes placed by orthology)
- 118623459 [CSNK1E] phosphorylates PER2.
- PER2 activates the complex of 118623459 [CSNK1E] + PER2.
- The complex of 118623459 [CSNK1E] + PER2 changes state to the complex of 118623459 [CSNK1E] + PER2.
- The complex of 118623459 [CSNK1E] + PER2 changes state to the complex of 118623459 [CSNK1E] + PER2.
- The complex of 118623459 [CSNK1E] + PER2 inhibits the complex of BMAL1 + CLOCK.
- The complex of BMAL1 + CLOCK induces expression of PER2 and HLF.
- HLF induces expression of CLOCK and BMAL1.
- The complex of LSM12 + ATXN2/ATXN2L indirectly activates PER2.

Genes
- CLOCK (118638437): circadian locomoter output cycles protein kaput isoform X1 [K02223; EC 2.3.1.48]
- BMAL1 (118627551): aryl hydrocarbon receptor nuclear translocator-like protein 1 isoform X1 [K02296]
- PER2 (118625851): period circadian protein 2 [K02633]
- GSK3B (118617870): glycogen synthase kinase-3 beta isoform X1 [K03083; EC 2.7.11.26]
- 118623459: casein kinase I isoform X1 [K08960; EC 2.7.11.1]
- HLF (118634952): hepatic leukemia factor isoform X1 [K09057]
- ATXN2 (118640235): ataxin-2 isoform X1 [K23625]
- ATXN2L (118642280): ataxin-2-like protein isoform X1 [K23625]
- LSM12 (118634039): protein LSM12 [K23643]
